Hydrogen sulfide biosynthesis in Solimonas aquatica

Class: Sulfur metabolism. Proteins placed by automatic annotation (unreviewed entries).

Sub-pathway: sulfite from sulfate
Step 1 of 3: sulfate adenylyltransferase (EC 2.7.7.4). Genes: sat (SAMN04488038_101122, A0A1H8ZQ54)
  sulfate + ATP + H(+) = adenosine 5'-phosphosulfate + diphosphate [RHEA:18133]
Step 2 of 3: adenylyl-sulfate kinase (EC 2.7.1.25). Genes: cysC (SAMN04488038_101121, A0A1H8ZQ94)
  adenosine 5'-phosphosulfate + ATP = 3'-phosphoadenylyl sulfate + ADP + H(+) [RHEA:24152]
